Organism: Micromonospora arida. Proteins placed by automatic annotation (unreviewed entries).

Member: phosphatidylglycerol--prolipoprotein diacylglyceryl transferase (EC 2.5.1.145). Genes: lgt (DLJ58_04540, A0A3N9XIX1)
  L-cysteinyl-[prolipoprotein] + a 1,2-diacyl-sn-glycero-3-phospho-(1'-sn-glycerol) = an S-1,2-diacyl-sn-glyceryl-L-cysteinyl-[prolipoprotein] + sn-glycerol 1-phosphate + H(+) [RHEA:56712]

Pathway: lipoprotein biosynthesis (diacylglyceryl transfer) (protein modification) in Micromonospora arida.
